Folate biosynthesis in Amphiplicatus metriothermophilus CGMCC 1 12710
Subsystem of EMBL GEMs Amphiplicatus metriothermophilus CGMCC 1 12710, a genome-scale metabolic model of Amphiplicatus metriothermophilus CGMCC 1 12710. It holds 3 reactions and 2 genes.
The model file names no subsystems; reactions are grouped by the subsystem or pathway that their identifiers have in BiGG, VMH, KEGG or MetaCyc, so a group may be only a fragment of its pathway.

1. Dihydroneopterin aldolase (DHNPA_1)
   Dihydroneopterin -> Glycolaldehyde + 2 Amino 4 hydroxy 6 hydroxymethyl 7 8 dihydropteridine  (cytosol)

2. Dihydropteroate synthase (DHPS)
   4-Aminobenzoate + 2 Amino 4 hydroxy 6 hydroxymethyl 7 8 dihydropteridine -> Dihydropteroate + H2O  (cytosol)
   Genes: WP_089413245.1

3. PABB, EC 2.6.1.85
   Chorismate + Ammonium -> 4-amino-4-deoxychorismate + H2O  (cytosol)
   Genes: WP_089411373.1